Pathway: Aminoacyl-tRNA biosynthesis - Halomonas cupida
KEGG pathway hck00970
Organism: Halomonas cupida (Prokaryotes > Bacteria > other Gammaproteobacteria > Halomonas)
Genes are placed on KEGG's reference pathway by orthology. The organism may not use every step.
Class: Genetic Information Processing > Translation

[Reactions]
L-Tyrosine => L-Tyrosyl-tRNA(Tyr). ATP + L-Tyrosine + tRNA(Tyr) <=> AMP + Diphosphate + L-Tyrosyl-tRNA(Tyr) (R02918, EC 6.1.1.1). Catalysed by tyrosyl-tRNA synthetase: tyrS (MRB56_22610).
L-Alanine => L-Alanyl-tRNA. ATP + L-Alanine + tRNA(Ala) <=> AMP + Diphosphate + L-Alanyl-tRNA (R03038, EC 6.1.1.7). Catalysed by alanyl-tRNA synthetase: alaS (MRB56_18935).
L-Arginine => L-Arginyl-tRNA(Arg). ATP + L-Arginine + tRNA(Arg) <=> AMP + Diphosphate + L-Arginyl-tRNA(Arg) (R03646, EC 6.1.1.19). Catalysed by arginyl-tRNA synthetase: argS (MRB56_03405).
L-Asparaginyl-tRNA(Asn) => L-Aspartyl-tRNA(Asn). L-Asparaginyl-tRNA(Asn) + L-Glutamate + Orthophosphate + ADP <=> L-Aspartyl-tRNA(Asn) + L-Glutamine + ATP + H2O (R04212, EC 6.3.5.6). Catalysed by aspartyl-tRNA(Asn)/glutamyl-tRNA(Gln) amidotransferase subunit A: MRB56_01265, MRB56_05800, gatA (MRB56_08915), MRB56_12130; aspartyl-tRNA(Asn)/glutamyl-tRNA(Gln) amidotransferase subunit B: gatB (MRB56_08910); aspartyl-tRNA(Asn)/glutamyl-tRNA(Gln) amidotransferase subunit C: gatC (MRB56_08920).
L-Cysteine => L-Cysteinyl-tRNA(Cys). ATP + L-Cysteine + tRNA(Cys) <=> AMP + Diphosphate + L-Cysteinyl-tRNA(Cys) (R03650, EC 6.1.1.16). Catalysed by cysteinyl-tRNA synthetase: cysS (MRB56_10650).
L-Glutamine => Glutaminyl-tRNA. ATP + L-Glutamine + tRNA(Gln) <=> AMP + Diphosphate + Glutaminyl-tRNA (R03652, EC 6.1.1.18). Catalysed by glutaminyl-tRNA synthetase: MRB56_10645.
Glutaminyl-tRNA => L-Glutamyl-tRNA(Gln). Glutaminyl-tRNA + L-Glutamate + Orthophosphate + ADP <=> L-Glutamyl-tRNA(Gln) + L-Glutamine + ATP + H2O (R03905, EC 6.3.5.7). Catalysed by aspartyl-tRNA(Asn)/glutamyl-tRNA(Gln) amidotransferase subunit A: MRB56_01265, MRB56_05800, gatA, MRB56_12130; aspartyl-tRNA(Asn)/glutamyl-tRNA(Gln) amidotransferase subunit B: gatB; aspartyl-tRNA(Asn)/glutamyl-tRNA(Gln) amidotransferase subunit C: gatC.
Glycine => Glycyl-tRNA(Gly). ATP + Glycine + tRNA(Gly) <=> AMP + Diphosphate + Glycyl-tRNA(Gly) (R03654, EC 6.1.1.14). Catalysed by glycyl-tRNA synthetase alpha chain: glyQ (MRB56_00045); glycyl-tRNA synthetase beta chain: glyS (MRB56_00040).
L-Histidine => L-Histidyl-tRNA(His). ATP + L-Histidine + tRNA(His) <=> AMP + Diphosphate + L-Histidyl-tRNA(His) (R03655, EC 6.1.1.21). Catalysed by histidyl-tRNA synthetase: hisS (MRB56_19440).
L-Isoleucine => L-Isoleucyl-tRNA(Ile). ATP + L-Isoleucine + tRNA(Ile) <=> AMP + Diphosphate + L-Isoleucyl-tRNA(Ile) (R03656, EC 6.1.1.5). Catalysed by isoleucyl-tRNA synthetase: ileS (MRB56_02620).
L-Leucine => L-Leucyl-tRNA. ATP + L-Leucine + tRNA(Leu) <=> AMP + Diphosphate + L-Leucyl-tRNA (R03657, EC 6.1.1.4). Catalysed by leucyl-tRNA synthetase: leuS (MRB56_13490).
L-Lysine => L-Lysyl-tRNA. ATP + L-Lysine + tRNA(Lys) <=> AMP + Diphosphate + L-Lysyl-tRNA (R03658, EC 6.1.1.6). Catalysed by lysyl-tRNA synthetase, class II: lysS (MRB56_02795).
L-Methionine => L-Methionyl-tRNA. ATP + L-Methionine + tRNA(Met) <=> AMP + Diphosphate + L-Methionyl-tRNA (R03659, EC 6.1.1.10). Catalysed by methionyl-tRNA synthetase: metG (MRB56_10520).
L-Methionyl-tRNA + 10-Formyltetrahydrofolate <=> Tetrahydrofolate + N-Formylmethionyl-tRNA (R03940, EC 2.1.2.9). Catalysed by methionyl-tRNA formyltransferase: fmt (MRB56_19515).
L-Phenylalanine => L-Phenylalanyl-tRNA(Phe). ATP + L-Phenylalanine + tRNA(Phe) <=> AMP + Diphosphate + L-Phenylalanyl-tRNA(Phe) (R03660, EC 6.1.1.20). Catalysed by phenylalanyl-tRNA synthetase alpha chain: pheS (MRB56_11890); phenylalanyl-tRNA synthetase beta chain: pheT (MRB56_11885).
L-Proline => L-Prolyl-tRNA(Pro). ATP + L-Proline + tRNA(Pro) <=> AMP + Diphosphate + L-Prolyl-tRNA(Pro) (R03661, EC 6.1.1.15). Catalysed by prolyl-tRNA synthetase: MRB56_13805.
L-Serine => L-Seryl-tRNA(Ser). ATP + L-Serine + tRNA(Ser) <=> AMP + Diphosphate + L-Seryl-tRNA(Ser) (R03662, EC 6.1.1.11). Catalysed by seryl-tRNA synthetase: serS (MRB56_17175).
L-Threonine => L-Threonyl-tRNA(Thr). ATP + L-Threonine + tRNA(Thr) <=> AMP + Diphosphate + L-Threonyl-tRNA(Thr) (R03663, EC 6.1.1.3). Catalysed by threonyl-tRNA synthetase: thrS (MRB56_11910).
L-Tryptophan => L-Tryptophanyl-tRNA(Trp). ATP + L-Tryptophan + tRNA(Trp) <=> AMP + Diphosphate + L-Tryptophanyl-tRNA(Trp) (R03664, EC 6.1.1.2). Catalysed by tryptophanyl-tRNA synthetase: trpS (MRB56_02945).
L-Valine => L-Valyl-tRNA(Val). ATP + L-Valine + tRNA(Val) <=> AMP + Diphosphate + L-Valyl-tRNA(Val) (R03665, EC 6.1.1.9). Catalysed by valyl-tRNA synthetase: MRB56_19640.
L-Aspartate => L-Aspartyl-tRNA(Asp). tRNA(Asp) + L-Aspartate + ATP <=> L-Aspartyl-tRNA(Asp) + Diphosphate + AMP (R05577, EC 6.1.1.12). Catalysed by aspartyl-tRNA synthetase: aspS (MRB56_11650).
L-Glutamate => L-Glutamyl-tRNA(Glu). tRNA(Glu) + L-Glutamate + ATP <=> L-Glutamyl-tRNA(Glu) + Diphosphate + AMP (R05578, EC 6.1.1.17). Catalysed by glutamyl-tRNA synthetase: gltX (MRB56_16960).
L-Serine => L-Seryl-tRNA(Sec). ATP + L-Serine + tRNA(Sec) <=> AMP + Diphosphate + L-Seryl-tRNA(Sec) (R08218, EC 6.1.1.11). Catalysed by seryl-tRNA synthetase: serS.

[Other genes on the map]
MRB56_01490: tRNA-Ala [K14218]
MRB56_02750: tRNA-Ala [K14218]
MRB56_16955: tRNA-Ala [K14218]
MRB56_17100: tRNA-Ala [K14218]
MRB56_22595: tRNA-Ala [K14218]
MRB56_10575: tRNA-Arg [K14219]
MRB56_17655: tRNA-Arg [K14219]
MRB56_18910: tRNA-Arg [K14219]
MRB56_18915: tRNA-Arg [K14219]
MRB56_23535: tRNA-Arg [K14219]
MRB56_07795: tRNA-Asn [K14220]
MRB56_07800: tRNA-Asn [K14220]
MRB56_07805: tRNA-Asn [K14220]
MRB56_03655: tRNA-Asp [K14221]
MRB56_03660: tRNA-Asp [K14221]
MRB56_03670: tRNA-Asp [K14221]
MRB56_12870: tRNA-Cys [K14222]
MRB56_08395: tRNA-Gln [K14223]
MRB56_22445: tRNA-Gln [K14223]
MRB56_15785: tRNA-Glu [K14224]
MRB56_15795: tRNA-Glu [K14224]
MRB56_16500: tRNA-Glu [K14224]
MRB56_16950: tRNA-Glu [K14224]
MRB56_01540: tRNA-Gly [K14225]
MRB56_07515: tRNA-Gly [K14225]
MRB56_12875: tRNA-Gly [K14225]
MRB56_15780: tRNA-Gly [K14225]
MRB56_15790: tRNA-Gly [K14225]
MRB56_16495: tRNA-Gly [K14225]
MRB56_10580: tRNA-His [K14226]
MRB56_10585: tRNA-His [K14226]
MRB56_01485: tRNA-Ile [K14227]
MRB56_02745: tRNA-Ile [K14227]
MRB56_17105: tRNA-Ile [K14227]
MRB56_22600: tRNA-Ile [K14227]
MRB56_01190: tRNA-Leu [K14228]
MRB56_03725: tRNA-Leu [K14228]
MRB56_03730: tRNA-Leu [K14228]
MRB56_03735: tRNA-Leu [K14228]
MRB56_09320: tRNA-Leu [K14228]
MRB56_12865: tRNA-Leu [K14228]
MRB56_19340: tRNA-Leu [K14228]
MRB56_04245: tRNA-Lys [K14229]
MRB56_04250: tRNA-Lys [K14229]
MRB56_01195: tRNA-Met [K14230]
MRB56_05410: tRNA-Ile [K14230]
MRB56_07790: tRNA-Met [K14230]
MRB56_08340: tRNA-Met [K14230]
MRB56_20625: tRNA-Met [K14230]
MRB56_22450: tRNA-Phe [K14231]
MRB56_02575: tRNA-Pro [K14232]
MRB56_10570: tRNA-Pro [K14232]
MRB56_11985: tRNA-Pro [K14232]
MRB56_10860: tRNA-Ser [K14233]
MRB56_15740: tRNA-Ser [K14233]
MRB56_18920: tRNA-Ser [K14233]
MRB56_01545: tRNA-Thr [K14234]
MRB56_22440: tRNA-Thr [K14234]
MRB56_01550: tRNA-Trp [K14235]
MRB56_01535: tRNA-Tyr [K14236]
MRB56_03650: tRNA-Val [K14237]
MRB56_03665: tRNA-Val [K14237]
MRB56_13040: tRNA-Val [K14237]
MRB56_13045: tRNA-Val [K14237]
MRB56_13050: tRNA-Val [K14237]
